521392.9 (emmamglass/ProbioticsAndWomensHealth): Folate biosynthesis
Organism: Helcobacillus massiliensis
13 reactions and 14 genes.
The model file names no subsystems; reactions are grouped by the subsystem or pathway that their identifiers have in BiGG, VMH, KEGG or MetaCyc, so a group may be only a fragment of its pathway.
Gene identifiers with a prefix, such as bsau:DWV08_11210, appear to be sequence matches in KEGG and can belong to other species.

1. Aminodeoxychorismate Synthase (rxn20499_c), EC 2.6.1.85
   L-Glutamine + Chorismate <=> ADC + L-Glutamate  (cytosol)
   Genes: bsau:DWV08_11210 or dva:DAD186_17610 or rha:RHA1_ro06665

2. 7,8-dihydrofolate synthetase (rxn19488_c), EC 6.3.2.12, 6.3.2.17
   Dihydropteroate + ATP + L-Glutamate => Dihydrofolate + ADP + Phosphate + H+  (cytosol)
   Genes: dva:DAD186_17010 or dva:DAD186_15180

3. Aminodeoxychorismate Lyase (rxn19071_c), EC 4.1.3.38
   ADC => ABEE + Pyruvate + H+  (cytosol)
   Genes: vma:VAB18032_02075

4. (2-amino-4-hydroxy-7,8-dihydropteridin-6-yl)methyl-diphosphate:4-aminobenzoate 2-amino-4-hydroxydihydropteridine-6-methenyltransferase (rxn30380_c), EC 2.5.1.15
   ABEE + 2-Amino-4-hydroxy-6-hydroxymethyl-7-8-dihydropteridinediphosphate => PPi + Dihydropteroate  (cytosol)
   Genes: djj:COP05_06610

5. 2-Amino-4-hydroxy-6-hydroxymethyl-7,8-dihydropteridine:4- (rxn30369_c), EC 2.5.1.15
   ABEE + 6-hydroxymethyl dihydropterin <=> H2O + Dihydropteroate  (cytosol)
   Genes: djj:COP05_06610

6. Molybdenum Cofactor Biosynthesis Protein 1 (rxn24829_c), EC 4.1.99.18
   H2O + GTP => 8-amino-2,12,12-trihydroxy-4,4a,5a,6,9,10,11,11a,12,12a-decahydro-[1,3,2]dioxaphosphinino[4',5':5,6]pyrano[3,2-g]pteridine 2-oxide + PPi + H+  (cytosol)
   Genes: brv:CFK39_12295 or mtuh:I917_06110

7. Gtp 8,9-Hydrolase (rxn00302_c), EC 3.5.4.16
   H2O + GTP => Formamidopyrimidine nucleoside triphosphate + H+  (cytosol)
   Genes: euu:ADJ67_04210 or djj:COP05_06615

8. Formamidopyrimidine Nucleoside Triphosphate Amidohydrolase (rxn03419_c), EC 3.5.4.16
   H2O + Formamidopyrimidine nucleoside triphosphate <=> 2,5-Diaminopyrimidine nucleoside triphosphate + Formate + H+  (cytosol)
   Genes: euu:ADJ67_04210 or djj:COP05_06615

9. 2,5-Diaminopyrimidine Nucleoside Triphosphate Mutase (rxn03421_c), EC 3.5.4.16
   2,5-Diaminopyrimidine nucleoside triphosphate <=> 2,5-Diamino-6-(5'-triphosphoryl-3',4'-trihydroxy-2'-oxopentyl)- amino-4-oxopyrimidine  (cytosol)
   Genes: euu:ADJ67_04210 or djj:COP05_06615

10. 2-Amino-4-Hydroxy-6-(Erythro-1,2,3-Trihydroxypropyl) Dihydropteridine Triphosphate Hydrolase (rxn03174_c), EC 3.5.4.16
   2,5-Diamino-6-(5'-triphosphoryl-3',4'-trihydroxy-2'-oxopentyl)- amino-4-oxopyrimidine => 7,8-Dihydroneopterin 3'-triphosphate + H2O  (cytosol)
   Genes: euu:ADJ67_04210 or djj:COP05_06615

11. 2-Amino-4-Hydroxy-6-(Erythro-1,2,3-Trihydroxypropyl) Dihydropteridine Triphosphate Phosphohydrolase (Alkaline Optimum) (rxn03167_c), EC 3.1.3.1
   3 H2O + 7,8-Dihydroneopterin 3'-triphosphate => 3 Phosphate + 2 H+ + Dihydroneopterin  (cytosol)
   Genes: llm:llmg_1854

12. Dihydroneopterin Aldolase (rxn30368_c), EC 4.1.2.25
   Dihydroneopterin <=> Glycolaldehyde + 6-hydroxymethyl dihydropterin  (cytosol)
   Genes: xya:ET471_03330 or djj:COP05_06605

13. 2-amino-4-hydroxy-6-hydroxymethyldihydropteridine diphosphokinase (rxn30396_c), EC 2.7.6.3
   6-hydroxymethyl dihydropterin + ATP <=> 2-Amino-4-hydroxy-6-hydroxymethyl-7-8-dihydropteridinediphosphate + AMP + 2 H+  (cytosol)
   Genes: xya:ET471_03330 or djj:COP05_06605

Genes: bsau:DWV08_11210, dva:DAD186_17610, rha:RHA1_ro06665, brv:CFK39_12295, mtuh:I917_06110, euu:ADJ67_04210, djj:COP05_06615, xya:ET471_03330, djj:COP05_06605, vma:VAB18032_02075, llm:llmg_1854, dva:DAD186_17010, dva:DAD186_15180, djj:COP05_06610